A KEGG organism pathway
Organism: Rufibacter radiotolerans (Prokaryotes > Bacteria > Bacteroidota > Rufibacter)
Genes are placed on KEGG's reference pathway by orthology. The organism may not use every step.
Only part of this genome's gene assignments is listed here.

## Reactions
* Glycerone phosphate => D-Glyceraldehyde 3-phosphate. D-Glyceraldehyde 3-phosphate <=> Glycerone phosphate (R01015, EC 5.3.1.1). Catalysed by triosephosphate isomerase (TIM): TH63_19560.

Name of this pathway: Inositol phosphate metabolism - Rufibacter radiotolerans
KEGG pathway ruf00562
Class: Metabolism > Carbohydrate metabolism
